L-tryptophan biosynthesis in Acinetobacter rongchengensis

Class: Amino-acid biosynthesis. Proteins placed by automatic annotation (unreviewed entries).

Sub-pathway: L-tryptophan from chorismate
Step 1 of 5: anthranilate synthase (EC 4.1.3.27). Genes: trpE (D7V20_13695, A0A3A8F6J7)
  chorismate + L-glutamine = anthranilate + pyruvate + L-glutamate + H(+) [RHEA:21732]
Step 2 of 5: anthranilate phosphoribosyltransferase (EC 2.4.2.18). Genes: trpD (D7V20_05515, A0A3A8EXK7)
  N-(5-phospho-beta-D-ribosyl)anthranilate + diphosphate = 5-phospho-alpha-D-ribose 1-diphosphate + anthranilate [RHEA:11768]
Step 3 of 5: phosphoribosylanthranilate isomerase (EC 5.3.1.24). Genes: trpF (D7V20_18985, A0A3A8E5Y3), trpF (D7V20_04445, A0A3A8EZ59)
  N-(5-phospho-beta-D-ribosyl)anthranilate = 1-(2-carboxyphenylamino)-1-deoxy-D-ribulose 5-phosphate [RHEA:21540]
Step 4 of 5: indole-3-glycerol-phosphate synthase (EC 4.1.1.48). Genes: trpC (D7V20_05510, A0A3A8FA43)
  1-(2-carboxyphenylamino)-1-deoxy-D-ribulose 5-phosphate + H(+) = (1S,2R)-1-C-(indol-3-yl)glycerol 3-phosphate + CO2 + H2O [RHEA:23476]
Step 5 of 5: tryptophan synthase (EC 4.2.1.20). Genes: trpB (D7V20_15660, A0A3A8EM53), trpB (D7V20_04440, A0A3A8EX46), trpA (D7V20_07680, A0A3A8F7Q6)
  (1S,2R)-1-C-(indol-3-yl)glycerol 3-phosphate + L-serine = D-glyceraldehyde 3-phosphate + L-tryptophan + H2O [RHEA:10532]
